Organism: Nocardia speluncae. Proteins placed by automatic annotation (unreviewed entries).

Member: enoyl-CoA hydratase (EC 4.2.1.17). Genes: HGA13_23500 (A0A846XMW5)
  a (3S)-3-hydroxyacyl-CoA = a (2E)-enoyl-CoA + H2O [RHEA:16105]
  a 4-saturated-(3S)-3-hydroxyacyl-CoA = a (3E)-enoyl-CoA + H2O [RHEA:20724]
Member: 3-hydroxyacyl-CoA dehydrogenase (EC 1.1.1.35). Genes: HGA13_23960 (A0A846XL99)
  a (3S)-3-hydroxyacyl-CoA + NAD(+) = a 3-oxoacyl-CoA + NADH + H(+) [RHEA:22432]

Pathway: fatty acid beta-oxidation (lipid metabolism) in Nocardia speluncae.
